One carbon pool by folate - Turneriella parva
KEGG pathway tpx00670
Organism: Turneriella parva (Prokaryotes > Bacteria > Spirochaetota > Turneriella)
Derived from the reference map by orthology, which does not show that the pathway is active here.
Class: Metabolism > Metabolism of cofactors and vitamins

C1-unit interconversion, prokaryotes (module M00140, complete in this genome)
Step 1: Tetrahydrofolate <=> 5,10-Methylenetetrahydrofolate. 5,10-Methylenetetrahydrofolate + Glycine + H2O <=> Tetrahydrofolate + L-Serine (R00945, EC 2.1.2.1). Catalysed by glycine hydroxymethyltransferase: Turpa_3190.
Step 2: 5,10-Methylenetetrahydrofolate <=> 5,10-Methenyltetrahydrofolate. 5,10-Methylenetetrahydrofolate + NADP+ <=> 5,10-Methenyltetrahydrofolate + NADPH (R01220, EC 1.5.1.5). Catalysed by methylenetetrahydrofolate dehydrogenase (NADP+) / methenyltetrahydrofolate cyclohydrolase: Turpa_2833.
Step 3: 5,10-Methenyltetrahydrofolate <=> 10-Formyltetrahydrofolate. 5,10-Methenyltetrahydrofolate + H2O <=> 10-Formyltetrahydrofolate + H+ (R01655, EC 3.5.4.9). Catalysed by methylenetetrahydrofolate dehydrogenase (NADP+) / methenyltetrahydrofolate cyclohydrolase: Turpa_2833.
Step 4: 10-Formyltetrahydrofolate <=> Tetrahydrofolate. Tetrahydrofolate + Formate + ATP <=> ADP + Orthophosphate + 10-Formyltetrahydrofolate (R00943, EC 6.3.4.3). Catalysed by formate--tetrahydrofolate ligase: Turpa_1979.

Methionine degradation (module M00035, partly present)
Step 1: L-Methionine => S-Adenosyl-L-methionine. Orthophosphate + Diphosphate + S-Adenosyl-L-methionine <=> ATP + L-Methionine + H2O (R00177, EC 2.5.1.6). Catalysed by S-adenosylmethionine synthetase: Turpa_2261.
Step 2: S-Adenosyl-L-methionine => S-Adenosyl-L-homocysteine. S-Adenosyl-L-methionine + DNA cytosine <=> S-Adenosyl-L-homocysteine + 5-Methylcytosine in DNA (R04858, EC 2.1.1.37). Catalysed by DNA (cytosine-5)-methyltransferase 1: Turpa_0533.
Step 3: S-Adenosyl-L-homocysteine => L-Homocysteine. S-Adenosyl-L-homocysteine + H2O <=> Adenosine + L-Homocysteine (R00192, EC 3.13.2.1). Catalysed by adenosylhomocysteinase: Turpa_3626.
Step 4: L-Serine + L-Homocysteine => L-Cystathionine. Reaction R01290. No gene is listed for this step.

Further reactions
- 5-Methyltetrahydrofolate <=> Tetrahydrofolate. 5-Methyltetrahydrofolate + L-Homocysteine <=> Tetrahydrofolate + L-Methionine (R00946, EC 2.1.1.13). Catalysed by 5-methyltetrahydrofolate--homocysteine methyltransferase: Turpa_2126.
- Tetrahydrofolate <=> 5,10-Methylenetetrahydrofolate. [Protein]-S8-aminomethyldihydrolipoyllysine + Tetrahydrofolate <=> Dihydrolipoylprotein + 5,10-Methylenetetrahydrofolate + Ammonia (R04125, EC 2.1.2.10). Catalysed by glycine cleavage system T protein (aminomethyltransferase): Turpa_1631.
- 5,10-Methylenetetrahydrofolate => 5-Methyltetrahydrofolate. 5-Methyltetrahydrofolate + NAD+ <=> 5,10-Methylenetetrahydrofolate + NADH + H+ (R07168, EC 1.5.1.54). Catalysed by methylenetetrahydrofolate reductase (NADH): Turpa_2321.
- 5,10-Methenyltetrahydrofolate => Folinic acid. Folinic acid <=> 5,10-Methenyltetrahydrofolate + H2O (R02300, EC 2.1.2.10). Catalysed by glycine cleavage system T protein (aminomethyltransferase): Turpa_1631.
- Folinic acid => 5,10-Methenyltetrahydrofolate. ATP + Folinic acid + H+ <=> ADP + Orthophosphate + 5,10-Methenyltetrahydrofolate (R02301, EC 6.3.3.2). Catalysed by 5-formyltetrahydrofolate cyclo-ligase: Turpa_0239.
- 5,10-Methenyltetrahydrofolate => Tetrahydrofolate. 5'-Phosphoribosylglycinamide + 5,10-Methenyltetrahydrofolate + H2O <=> 5'-Phosphoribosyl-N-formylglycinamide + Tetrahydrofolate (R04326, EC 2.1.2.2). Catalysed by phosphoribosylglycinamide formyltransferase 1: Turpa_3287.
- 10-Formyltetrahydrofolate <=> Tetrahydrofolate. 10-Formyltetrahydrofolate + 5'-Phosphoribosylglycinamide <=> Tetrahydrofolate + 5'-Phosphoribosyl-N-formylglycinamide (R04325, EC 2.1.2.2). Catalysed by phosphoribosylglycinamide formyltransferase 1: Turpa_3287.
- 10-Formyltetrahydrofolate <=> Tetrahydrofolate. 10-Formyltetrahydrofolate + 1-(5'-Phosphoribosyl)-5-amino-4-imidazolecarboxamide <=> Tetrahydrofolate + 1-(5'-Phosphoribosyl)-5-formamido-4-imidazolecarboxamide (R04560, EC 2.1.2.3). Catalysed by phosphoribosylaminoimidazolecarboxamide formyltransferase / IMP cyclohydrolase: Turpa_4133.

Other genes on the map
- Turpa_2958: glycine dehydrogenase (decarboxylating) alpha subunit [K00282; EC 1.4.4.2]
- Turpa_3922: glycine dehydrogenase subunit 2 [K00283; EC 1.4.4.2]
- Turpa_1162: dihydrolipoamide dehydrogenase [K00382; EC 1.8.1.4]
- Turpa_2440: dihydrolipoamide dehydrogenase [K00382; EC 1.8.1.4]

Modules complete in this genome
- C1-unit interconversion, prokaryotes (M00140)
- Glycine cleavage system (M00621)
